# Protein modification > lipidation > Cys-linked prenylation > type-I protein prenyltransferase heterodimer > subunit beta

Organism: Physcomitrium patens
Source: MapMan bin assignment (PLAZA 5.0)

Genes assigned to this bin (1):
- LOC112282107 (geranylgeranyl transferase type-1 subunit beta)

Identifier: 18.3.2.1.2
Parent bin: Protein modification > lipidation > Cys-linked prenylation > type-I protein prenyltransferase heterodimer
